DTDP-L-rhamnose biosynthesis in Serratia marcescens

Class: Carbohydrate biosynthesis. Proteins placed by automatic annotation (unreviewed entries).

Member: dTDP-4-dehydrorhamnose 3,5-epimerase (EC 5.1.3.13). Genes: rmlC (O52479)
  dTDP-4-dehydro-6-deoxy-alpha-D-glucose = dTDP-4-dehydro-beta-L-rhamnose [RHEA:16969]
Member: dTDP-4-dehydrorhamnose reductase (EC 1.1.1.133). Genes: rmlD (O52480)
  dTDP-beta-L-rhamnose + NADP(+) = dTDP-4-dehydro-beta-L-rhamnose + NADPH + H(+) [RHEA:21796]
